# Valine, leucine and isoleucine biosynthesis - Chitinirhabdus sediminis
KEGG pathway cses00290
Organism: Chitinirhabdus sediminis (Prokaryotes > Bacteria > Betaproteobacteria > Chitinirhabdus)
Derived from the reference map by orthology, which does not show that the pathway is active here.
Only part of this genome's gene assignments is listed here.
Class: Metabolism > Amino acid metabolism

## Reactions
- Pyruvate => (S)-2-Acetolactate. (S)-2-Acetolactate + CO2 <=> 2 Pyruvate (R00226, EC 2.2.1.6). Catalysed by acetolactate synthase I/III small subunit: ilvN (ACTSKR_03205).
- 2-Oxobutanoate => (S)-2-Aceto-2-hydroxybutanoate. Pyruvate + 2-Oxobutanoate <=> (S)-2-Aceto-2-hydroxybutanoate + CO2 (R08648, EC 2.2.1.6). Catalysed by acetolactate synthase I/III small subunit: ilvN.
- L-Threonine => 2-Oxobutanoate. L-Threonine <=> 2-Oxobutanoate + Ammonia (R00996, EC 4.3.1.19). Catalysed by threonine dehydratase: ilvA (ACTSKR_01980).
- (R)-2-Methylmalate => 2-Methylmaleate. (R)-2-Methylmalate <=> 2-Methylmaleate + H2O (R03896, EC 4.2.1.35). Catalysed by 3-isopropylmalate/(R)-2-methylmalate dehydratase large subunit: leuC (ACTSKR_08835).
- 2-Methylmaleate => D-erythro-3-Methylmalate. 2-Methylmaleate + H2O <=> D-erythro-3-Methylmalate (R03898, EC 4.2.1.35). Catalysed by 3-isopropylmalate/(R)-2-methylmalate dehydratase large subunit: leuC.
- D-erythro-3-Methylmalate => 2-Oxobutanoate. 2-Oxobutanoate + CO2 + NADH + H+ <=> D-erythro-3-Methylmalate + NAD+ (R00994, EC 1.1.1.85). Catalysed by 3-isopropylmalate dehydrogenase: leuB (ACTSKR_08855).
- alpha-Isopropylmalate <=> 2-Isopropylmaleate. alpha-Isopropylmalate <=> 2-Isopropylmaleate + H2O (R03968, EC 4.2.1.33). Catalysed by 3-isopropylmalate/(R)-2-methylmalate dehydratase large subunit: leuC.
- (2R,3S)-3-Isopropylmalate <=> 2-Isopropylmaleate. (2R,3S)-3-Isopropylmalate <=> 2-Isopropylmaleate + H2O (R04001, EC 4.2.1.33). Catalysed by 3-isopropylmalate/(R)-2-methylmalate dehydratase large subunit: leuC.
- (2R,3S)-3-Isopropylmalate <=> (2S)-2-Isopropyl-3-oxosuccinate. (2R,3S)-3-Isopropylmalate + NAD+ <=> (2S)-2-Isopropyl-3-oxosuccinate + NADH + H+ (R04426, EC 1.1.1.85). Catalysed by 3-isopropylmalate dehydrogenase: leuB.

## Modules complete in this genome
- Isoleucine biosynthesis, threonine => 2-oxobutanoate => isoleucine (M00570)
